# Protein homeostasis > ubiquitin-proteasome system > membrane-associated protein degradation > ER-associated protein degradation (ERAD) > delivery to proteasome > ubiquitin shuttling factor (RAD23)

Organism: Prasinoderma coloniale
Source: MapMan bin assignment (PLAZA 5.0)

Genes assigned to this bin (1):
- PRCOL_00001791

Identifier: 19.2.4.2.4.1
Parent bin: Protein homeostasis > ubiquitin-proteasome system > membrane-associated protein degradation > ER-associated protein degradation (ERAD) > delivery to proteasome
